Organism: Digitaria exilis
Source: MapMan bin assignment (PLAZA 5.0)

Genes assigned to this bin (1):
- Dexi6B01G0009580

MapMan bin: Protein modification > glycosylation > N-linked glycosylation > dolichol-phosphate-linked oligosaccharide precursor assembly > flippase (RFT1)
Identifier: 18.1.1.4.12
Parent bin: Protein modification > glycosylation > N-linked glycosylation > dolichol-phosphate-linked oligosaccharide precursor assembly
